Organism: Selaginella moellendorffii
Source: MapMan bin assignment (PLAZA 5.0)

Transcription factor (1):
SMO116G0496

MapMan bin: Cell wall organisation > cutin and suberin > biosynthesis regulation
Identifier: 21.9.3
Parent bin: Cell wall organisation > cutin and suberin
Child terms with annotated genes: Cell wall organisation > cutin and suberin > biosynthesis regulation > transcription factor (SHN) (1)
